Organism: Capsicum annuum
Source: MapMan bin assignment (PLAZA 5.0)

Genes assigned to this bin (7):
CAN.G1102.2, CAN.G504.93, CAN.G532.60, CAN.G771.31, CAN.G778.4, CAN.G78.151, CAN.G868.12

MapMan bin: Protein homeostasis > ubiquitin-proteasome system > ubiquitin-fold protein conjugation > Cullin-based ubiquitylation complexes > CUL3-BTB E3 ubiquitin ligase complexes > BTB/POZ substrate adaptor activities > substate adaptor (LRB)
Identifier: 19.2.2.8.2.2.2
Parent bin: Protein homeostasis > ubiquitin-proteasome system > ubiquitin-fold protein conjugation > Cullin-based ubiquitylation complexes > CUL3-BTB E3 ubiquitin ligase complexes > BTB/POZ substrate adaptor activities
